XMP biosynthesis via de novo pathway in Corynebacterium lowii

Class: Purine metabolism. Proteins placed by automatic annotation (unreviewed entries).

Sub-pathway: XMP from IMP
Step 1 of 1: IMP dehydrogenase (EC 1.1.1.205). Genes: guaB (Clow_00521, A0A0Q1AKI2)
  IMP + NAD(+) + H2O = XMP + NADH + H(+) [RHEA:11708]
